RNA polymerase in Candidatus Nucleicultrix amoebiphila FS5

Genome GCF_002117145.1 (Alphaproteobacteria); 6 of 16 orthologous groups present.

- RpoA, DNA-directed RNA polymerase, alpha subunit/40 kD subunit (COG0202): GQ61_RS08420 (WP_232317353.1, 337 aa)
- RpoB, DNA-directed RNA polymerase, beta subunit/140 kD subunit (COG0085): GQ61_RS08260 (WP_085784873.1, 1392 aa)
- RpoC, DNA-directed RNA polymerase, beta' subunit/160 kD subunit (COG0086): GQ61_RS08265 (WP_085784874.1, 1389 aa)
- RpoD, DNA-directed RNA polymerase, sigma subunit (sigma70/sigma32) (COG0568): GQ61_RS00550 (WP_198157349.1, 909 aa), GQ61_RS04150 (WP_232317338.1, 318 aa)
- RpoN, DNA-directed RNA polymerase specialized sigma subunit, sigma54 homolog (COG1508): GQ61_RS03765 (WP_085784039.1, 477 aa)
- RpoZ, DNA-directed RNA polymerase, subunit K/omega (COG1758): GQ61_RS09320 (WP_085784978.1, 133 aa)
Not found in this genome: RpoE (COG1595), RpoE (COG3343), RpoEps (COG5503), RpoF (COG1460), FliA (COG1191), RPB5 (COG2012), RPB7 (COG1095), RPB9 (COG1594), RPB11 (COG1761), RPC10 (COG1996)
